Peptidoglycan biosynthesis in Rhodothermus marinus DSM 4252

Class: Cell wall biogenesis. Proteins placed by automatic annotation (unreviewed entries).

Member: D-alanine--D-alanine ligase (EC 6.3.2.4). Genes: ddl (Rmar_0998, D0MHD4)
  2 D-alanine + ATP = D-alanyl-D-alanine + ADP + phosphate + H(+) [RHEA:11224]
Member: UDP-N-acetylmuramate dehydrogenase (EC 1.3.1.98). Genes: murB (Rmar_2509, D0MFC9)
  UDP-N-acetyl-alpha-D-muramate + NADP(+) = UDP-N-acetyl-3-O-(1-carboxyvinyl)-alpha-D-glucosamine + NADPH + H(+) [RHEA:12248]
Member: UDP-N-acetylmuramoyl-L-alanine--D-glutamate ligase (EC 6.3.2.9). Genes: murD (Rmar_2703, D0MGL1)
  UDP-N-acetyl-alpha-D-muramoyl-L-alanine + D-glutamate + ATP = UDP-N-acetyl-alpha-D-muramoyl-L-alanyl-D-glutamate + ADP + phosphate + H(+) [RHEA:16429]
Member: UDP-N-acetylglucosamine 1-carboxyvinyltransferase (EC 2.5.1.7). Genes: murA (Rmar_1214, D0MHZ6)
  phosphoenolpyruvate + UDP-N-acetyl-alpha-D-glucosamine = UDP-N-acetyl-3-O-(1-carboxyvinyl)-alpha-D-glucosamine + phosphate [RHEA:18681]
Member: UDP-N-acetylmuramate--L-alanine ligase (EC 6.3.2.8). Genes: murC (Rmar_2700, D0MGK8)
  UDP-N-acetyl-alpha-D-muramate + L-alanine + ATP = UDP-N-acetyl-alpha-D-muramoyl-L-alanine + ADP + phosphate + H(+) [RHEA:23372]
Member: UDP-N-acetylmuramoyl-L-alanyl-D-glutamate--2,6-diaminopimelate ligase (EC 6.3.2.13). Genes: murE (Rmar_2705, D0MGL3)
  UDP-N-acetyl-alpha-D-muramoyl-L-alanyl-D-glutamate + meso-2,6-diaminopimelate + ATP = UDP-N-acetyl-alpha-D-muramoyl-L-alanyl-gamma-D-glutamyl-meso-2,6-diaminopimelate + ADP + phosphate + H(+) [RHEA:23676]
Member: peptidoglycan glycosyltransferase (EC 2.4.99.28). Genes: mtgA (Rmar_1116, D0MHP9)
  [GlcNAc-(1->4)-Mur2Ac(oyl-L-Ala-gamma-D-Glu-L-Lys-D-Ala-D-Ala)](n)-di-trans,octa-cis-undecaprenyl diphosphate + beta-D-GlcNAc-(1->4)-Mur2Ac(oyl-L-Ala-gamma-D-Glu-L-Lys-D-Ala-D-Ala)-di-trans,octa-cis-undecaprenyl diphosphate = [GlcNAc-(1->4)-Mur2Ac(oyl-L-Ala-gamma-D-Glu-L-Lys-D-Ala-D-Ala)](n+1)-di-trans,octa-cis-undecaprenyl diphosphate + di-trans,octa-cis-undecaprenyl diphosphate + H(+) [RHEA:23708]
Member: phospho-N-acetylmuramoyl-pentapeptide-transferase (EC 2.7.8.13). Genes: mraY (Rmar_2704, D0MGL2)
  UDP-N-acetyl-alpha-D-muramoyl-L-alanyl-gamma-D-glutamyl-meso-2,6-diaminopimeloyl-D-alanyl-D-alanine + di-trans,octa-cis-undecaprenyl phosphate = di-trans,octa-cis-undecaprenyl diphospho-N-acetyl-alpha-D-muramoyl-L-alanyl-D-glutamyl-meso-2,6-diaminopimeloyl-D-alanyl-D-alanine + UMP [RHEA:28386]
Member: undecaprenyldiphospho-muramoylpentapeptide beta-N-acetylglucosaminyltransferase (EC 2.4.1.227). Genes: murG (Rmar_2701, D0MGK9)
  di-trans,octa-cis-undecaprenyl diphospho-N-acetyl-alpha-D-muramoyl-L-alanyl-D-glutamyl-meso-2,6-diaminopimeloyl-D-alanyl-D-alanine + UDP-N-acetyl-alpha-D-glucosamine = di-trans,octa-cis-undecaprenyl diphospho-[N-acetyl-alpha-D-glucosaminyl-(1->4)]-N-acetyl-alpha-D-muramoyl-L-alanyl-D-glutamyl-meso-2,6-diaminopimeloyl-D-alanyl-D-alanine + UDP + H(+) [RHEA:31227]
Other members. Genes: Rmar_0389 (D0ME69), Rmar_0610 (D0MFI3), Rmar_0611 (D0MFI4), Rmar_2040 (D0MKK9)
